Alpha-glycerophosphate cycle in Drosophila persimilis

Class: Phospholipid metabolism. Proteins placed by automatic annotation (unreviewed entries).

Member: glycerol-3-phosphate dehydrogenase (NAD(+)) (EC 1.1.1.8). Genes: Dper\GL24207 (Dper_GL24207, B4G4M8), Dper\Gpdh (Dper_GL19044, B4G6T3), Dper\GL11294 (Dper_GL11294, B4GA19), Dper\Gpdh (Q95090)
  sn-glycerol 3-phosphate + NAD(+) = dihydroxyacetone phosphate + NADH + H(+) [RHEA:11092]
